Phenylalanine metabolism in gamma proteobacterium HdN1
Subsystem of Path2Models BMID000000141750, a genome-scale metabolic model of gamma proteobacterium HdN1. It holds 20 reactions and 29 genes.
The model assigns no subsystems; reactions are grouped by the KEGG pathway of their KEGG reaction, so a group may be only a fragment of its pathway. Arrows are two-way because the pipeline did not curate directions.

1. L-Phenylalanine:2-oxoglutarate aminotransferase (MNXR32168_i), EC 2.6.1.1, 2.6.1.24, 2.6.1.42, 2.6.1.5, 2.6.1.57, 2.6.1.58, 2.6.1.60, 2.6.1.7, 2.6.1.9
   2-oxoglutarate + L-phenylalanine <=> keto-phenylpyruvate + L-glutamate  (intracellular)
   Genes: HDN1F_13100 or HDN1F_06440 or HDN1F_10270 or MetaCyc_GIWA_1388_MONOMER or MetaCyc_GIWA_1345_MONOMER

2. D-phenylalanine:acceptor oxidoreductase (deaminating) (MNXR59246_i), EC 1.4.99.1
   H2O + D-phenylalanine zwitterion + an oxidized electron acceptor <=> NH4(+) + keto-phenylpyruvate + AH2  (intracellular)
   Genes: HDN1F_30250

3. 2-phenylacetamide amidohydrolase (MNXR706_i), EC 3.5.1.4
   H(+) + H2O + 2-phenylacetamide <=> H(+) + NH4(+) + phenylacetate  (intracellular)
   Genes: HDN1F_08480

4. L-phenylalanine:NAD+ oxidoreductase (deaminating) (MNXR7121_i), EC 1.4.1.20, 1.4.1.9
   H2O + NAD(+) + L-phenylalanine <=> H(+) + NADH(2-) + NH4(+) + keto-phenylpyruvate  (intracellular)
   Genes: HDN1F_06440 or HDN1F_10270 or HDN1F_13100 or MetaCyc_GIWA_955_MONOMER

5. trans-cinnamate,NADH:oxygen oxidoreductase (2,3-hydroxylating) (MNXR1169_i), EC 1.14.12.19
   H(+) + NADH(2-) + dioxygen + (2E)-3-phenylprop-2-enoate <=> (2E)-3-(cis-5,6-dihydroxycyclohexa-1,3-dien-1-yl)prop-2-enoate + NAD(+)  (intracellular)
   Genes: HDN1F_12450 or HDN1F_17570 or HDN1F_19700

6. 3-phenylpropanoate,NADH:oxygen oxidoreductase (2,3-hydroxylating) (MNXR4410_i), EC 1.14.12.19
   H(+) + NADH(2-) + 3-phenylpropionate + dioxygen <=> 3-(cis-5,6-dihydroxycyclohexa-1,3-dienyl)propanoate + NAD(+)  (intracellular)
   Genes: HDN1F_12450 or HDN1F_17570 or HDN1F_19700

7. acetaldehyde:NAD+ oxidoreductase (CoA-acetylating) (MNXR353_i), EC 1.2.1.10
   H(+) + NADH(2-) + acetyl-CoA(4-) <=> CoA + acetaldehyde + NAD(+)  (intracellular)
   Genes: HDN1F_27080 or MetaCyc_GIWA_1138_MONOMER or MetaCyc_GIWA_1953_MONOMER or MetaCyc_GIWA_2733_MONOMER or MetaCyc_GIWA_2756_MONOMER or MetaCyc_GIWA_3250_MONOMER

8. 4-hydroxy-2-oxopentanoate pyruvate-lyase (acetaldehyde-forming) (MNXR2997_i), EC 4.1.3.39
   pyruvate + acetaldehyde <=> 4-hydroxy-2-oxopentanoate  (intracellular)
   Genes: HDN1F_27070

9. (S)-3-hydroxyacyl-CoA:NAD+ oxidoreductase (MNXR60328_i), EC 1.1.1.157, 1.1.1.35
   H(+) + NADH(2-) + 3-oxoadipyl-CoA(5-) <=> 3-hydroxyadipyl-CoA + NAD(+)  (intracellular)
   Genes: HDN1F_10070 or HDN1F_30400 or MetaCyc_GIWA_1134_MONOMER or MetaCyc_GIWA_3090_MONOMER

10. (3S)-3-hydroxyacyl-CoA hydro-lyase (MNXR60329_i), EC 4.2.1.17
   H2O + 2,3-didehydroadipoyl-CoA <=> 3-hydroxyadipyl-CoA  (intracellular)
   Genes: HDN1F_27430 or HDN1F_10070 or HDN1F_30400

11. Phenylethylalcohol:NAD+ oxidoreductase (MNXR15084_i), EC 1.1.1.1, 1.1.1.90
   H(+) + NADH(2-) + phenylacetaldehyde <=> 2-phenylethanol + NAD(+)  (intracellular)
   Genes: MetaCyc_GIWA_3273_MONOMER

12. L-Phenylalanine:oxygen oxidoreductase (deaminating) (MNXR10200_i), EC 1.4.3.2
   H2O + dioxygen + L-phenylalanine <=> NH4(+) + keto-phenylpyruvate + hydrogen peroxide  (intracellular)
   Genes: HDN1F_06440 or HDN1F_10270 or HDN1F_13100

13. L-phenylalanine:pyruvate aminotransferase (MNXR8072_i), EC 2.6.1.58
   pyruvate + L-phenylalanine <=> keto-phenylpyruvate + L-alanine zwitterion  (intracellular)
   Genes: HDN1F_06440 or HDN1F_10270 or HDN1F_13100

14. Phenylacetate:CoA ligase (MNXR4073_i), EC 6.2.1.-, 6.2.1.30
   diphosphate(3-) + AMP + phenylacetyl-CoA(4-) <=> CoA + ATP + phenylacetate  (intracellular)

15. N-Benzoylglycine amidohydrolase (MNXR3787_i), EC 3.5.1.32
   benzoate + glycine <=> N-benzoylglycine + H2O  (intracellular)
   Genes: HDN1F_36170

16. Succinyl-CoA:acetyl-CoA C-acyltransferase (MNXR209_i), EC 2.3.1.-, 2.3.1.16, 2.3.1.174
   CoA + 3-oxoadipyl-CoA(5-) <=> acetyl-CoA(4-) + succinyl-CoA(5-)  (intracellular)
   Genes: HDN1F_00460 or HDN1F_10080

17. 2-oxepin-2(3H)-ylideneacetyl-CoA hydrolyase (MNXR61239_i), EC 3.7.1.16
   H2O + oxepin-CoA <=> 3-oxo-5,6-dehydrosuberyl-CoA semialdehyde  (intracellular)

18. 3-oxo-5,6-dehydrosuberyl-CoA semialdehyde:NADP+ oxidoreductase (MNXR61234_i), EC 1.17.1.7
   H2O + 3-oxo-5,6-dehydrosuberyl-CoA semialdehyde + NADP(+) <=> 2 H(+) + 3-oxo-5,6-dehydrosuberyl-CoA + NADPH  (intracellular)

19. 2-(1,2-epoxy-1,2-dihydrophenyl)acetyl-CoA isomerase (MNXR19039_i), EC 5.3.3.18
   oxepin-CoA <=> 2-(1,2-epoxy-1,2-dihydrophenyl)acetyl-CoA  (intracellular)
   Genes: MetaCyc_GIWA_1133_MONOMER

20. phenylacetyl-CoA:oxygen oxidoreductase (1,2-epoxidizing) (MNXR19040_i), EC 1.14.13.149
   H2O + 2-(1,2-epoxy-1,2-dihydrophenyl)acetyl-CoA + NADP(+) <=> H(+) + dioxygen + phenylacetyl-CoA(4-) + NADPH  (intracellular)
   Genes: HDN1F_09220

Genes: HDN1F_27070, HDN1F_13100, HDN1F_06440, HDN1F_10270, MetaCyc_GIWA_1388_MONOMER, MetaCyc_GIWA_1345_MONOMER, HDN1F_30250, HDN1F_08480, HDN1F_12450, HDN1F_17570, HDN1F_19700, HDN1F_36170, HDN1F_09220, HDN1F_27430, HDN1F_10070, HDN1F_30400, HDN1F_00460, HDN1F_10080, HDN1F_27080, MetaCyc_GIWA_1138_MONOMER, MetaCyc_GIWA_1953_MONOMER, MetaCyc_GIWA_2733_MONOMER, MetaCyc_GIWA_2756_MONOMER, MetaCyc_GIWA_3250_MONOMER, MetaCyc_GIWA_1134_MONOMER, MetaCyc_GIWA_3090_MONOMER, MetaCyc_GIWA_955_MONOMER, MetaCyc_GIWA_3273_MONOMER, MetaCyc_GIWA_1133_MONOMER